# One carbon pool by folate - Marinagarivorans cellulosilyticus
KEGG pathway marq00670
Organism: Marinagarivorans cellulosilyticus (Prokaryotes > Bacteria > other Gammaproteobacteria > Marinagarivorans)
The steps and any description are KEGG's general ones. This genome's genes are matched to them by orthology.
Only part of this genome's gene assignments is listed here.
Class: Metabolism > Metabolism of cofactors and vitamins

C1-unit interconversion, prokaryotes (module M00140, partly present)
Step 1: Tetrahydrofolate <=> 5,10-Methylenetetrahydrofolate. 5,10-Methylenetetrahydrofolate + Glycine + H2O <=> Tetrahydrofolate + L-Serine (R00945, EC 2.1.2.1). Catalysed by glycine hydroxymethyltransferase: MARGE09_P1302.
Step 2: 5,10-Methylenetetrahydrofolate <=> 5,10-Methenyltetrahydrofolate. 5,10-Methylenetetrahydrofolate + NADP+ <=> 5,10-Methenyltetrahydrofolate + NADPH (R01220, EC 1.5.1.5). Catalysed by methylenetetrahydrofolate dehydrogenase (NADP+) / methenyltetrahydrofolate cyclohydrolase: MARGE09_P0537.
Step 3: 5,10-Methenyltetrahydrofolate <=> 10-Formyltetrahydrofolate. 5,10-Methenyltetrahydrofolate + H2O <=> 10-Formyltetrahydrofolate + H+ (R01655, EC 3.5.4.9). Catalysed by methylenetetrahydrofolate dehydrogenase (NADP+) / methenyltetrahydrofolate cyclohydrolase: MARGE09_P0537.
Step 4: 10-Formyltetrahydrofolate <=> Tetrahydrofolate. Reaction R00943.

Methionine degradation (module M00035, partly present)
Step 1: L-Methionine => S-Adenosyl-L-methionine. Orthophosphate + Diphosphate + S-Adenosyl-L-methionine <=> ATP + L-Methionine + H2O (R00177, EC 2.5.1.6). Catalysed by S-adenosylmethionine synthetase: MARGE09_P1309.
Step 2: S-Adenosyl-L-methionine => S-Adenosyl-L-homocysteine. Reaction R04858.
Step 3: S-Adenosyl-L-homocysteine => L-Homocysteine. S-Adenosyl-L-homocysteine + H2O <=> Adenosine + L-Homocysteine (R00192, EC 3.13.2.1). Catalysed by adenosylhomocysteinase: MARGE09_P1308.
Step 4: L-Serine + L-Homocysteine => L-Cystathionine. Reaction R01290.

Further reactions
  5-Methyltetrahydrofolate <=> Tetrahydrofolate. 5-Methyltetrahydrofolate + L-Homocysteine <=> Tetrahydrofolate + L-Methionine (R00946, EC 2.1.1.13). Catalysed by 5-methyltetrahydrofolate--homocysteine methyltransferase: MARGE09_P3744.
  Tetrahydrofolate <=> 5,10-Methylenetetrahydrofolate. [Protein]-S8-aminomethyldihydrolipoyllysine + Tetrahydrofolate <=> Dihydrolipoylprotein + 5,10-Methylenetetrahydrofolate + Ammonia (R04125, EC 2.1.2.10). Catalysed by glycine cleavage system T protein (aminomethyltransferase): MARGE09_P3936.
  5,10-Methylenetetrahydrofolate <=> Dihydrofolate. dUMP + 5,10-Methylenetetrahydrofolate <=> Dihydrofolate + dTMP (R02101, EC 2.1.1.45). Catalysed by thymidylate synthase: MARGE09_P3922.
  Dihydrofolate <=> Tetrahydrofolate. Tetrahydrofolate + NAD+ <=> Dihydrofolate + NADH + H+ (R00936, EC 1.5.1.3). Catalysed by dihydrofolate reductase: MARGE09_P3921.
  Dihydrofolate <=> Tetrahydrofolate. Tetrahydrofolate + NADP+ <=> Dihydrofolate + NADPH + H+ (R00939, EC 1.5.1.3). Catalysed by dihydrofolate reductase: MARGE09_P3921.
  5,10-Methylenetetrahydrofolate => 5-Methyltetrahydrofolate. 5-Methyltetrahydrofolate + NAD+ <=> 5,10-Methylenetetrahydrofolate + NADH + H+ (R07168, EC 1.5.1.54). Catalysed by methylenetetrahydrofolate reductase (NADH): MARGE09_P1307.
  5,10-Methenyltetrahydrofolate => Folinic acid. Folinic acid <=> 5,10-Methenyltetrahydrofolate + H2O (R02300, EC 2.1.2.10). Catalysed by glycine cleavage system T protein (aminomethyltransferase): MARGE09_P3936.
  Folinic acid => 5,10-Methenyltetrahydrofolate. ATP + Folinic acid + H+ <=> ADP + Orthophosphate + 5,10-Methenyltetrahydrofolate (R02301, EC 6.3.3.2). Catalysed by 5-formyltetrahydrofolate cyclo-ligase: MARGE09_P2141.
  5,10-Methenyltetrahydrofolate => Tetrahydrofolate. 5'-Phosphoribosylglycinamide + 5,10-Methenyltetrahydrofolate + H2O <=> 5'-Phosphoribosyl-N-formylglycinamide + Tetrahydrofolate (R04326, EC 2.1.2.2). Catalysed by phosphoribosylglycinamide formyltransferase 1: MARGE09_P3339.
  10-Formyltetrahydrofolate => Tetrahydrofolate. 10-Formyltetrahydrofolate + H2O <=> Formate + Tetrahydrofolate (R00944, EC 3.5.1.10). Catalysed by formyltetrahydrofolate deformylase: MARGE09_P3577.
  10-Formyltetrahydrofolate <=> Tetrahydrofolate. 10-Formyltetrahydrofolate + 5'-Phosphoribosylglycinamide <=> Tetrahydrofolate + 5'-Phosphoribosyl-N-formylglycinamide (R04325, EC 2.1.2.2). Catalysed by phosphoribosylglycinamide formyltransferase 1: MARGE09_P3339.
  10-Formyltetrahydrofolate <=> Tetrahydrofolate. 10-Formyltetrahydrofolate + 1-(5'-Phosphoribosyl)-5-amino-4-imidazolecarboxamide <=> Tetrahydrofolate + 1-(5'-Phosphoribosyl)-5-formamido-4-imidazolecarboxamide (R04560, EC 2.1.2.3). Catalysed by phosphoribosylaminoimidazolecarboxamide formyltransferase / IMP cyclohydrolase: MARGE09_P0496.
  Folate => Tetrahydrofolate. Tetrahydrofolate + 2 NAD+ <=> Folate + 2 NADH + 2 H+ (R00937, EC 1.5.1.3). Catalysed by dihydrofolate reductase: MARGE09_P3921.
  Folate => Tetrahydrofolate. Tetrahydrofolate + 2 NADP+ <=> Folate + 2 NADPH + 2 H+ (R00940, EC 1.5.1.3). Catalysed by dihydrofolate reductase: MARGE09_P3921.
  Folate <=> Dihydrofolate. Dihydrofolate + NAD+ <=> Folate + NADH + H+ (R02235, EC 1.5.1.3). Catalysed by dihydrofolate reductase: MARGE09_P3921.
  Folate <=> Dihydrofolate. Dihydrofolate + NADP+ <=> Folate + NADPH + H+ (R02236, EC 1.5.1.3). Catalysed by dihydrofolate reductase: MARGE09_P3921.

Other genes on the map
  MARGE09_P2169: glycine dehydrogenase [K00281; EC 1.4.4.2]
  MARGE09_P2500: dihydrolipoamide dehydrogenase [K00382; EC 1.8.1.4]
  MARGE09_P3935: glycine cleavage system H protein [K02437]

Modules complete in this genome
  Glycine cleavage system (M00621)
